Regulon: LOC103871622 targets
Species: Brassica rapa
Database: PlantRegMap
Product: transcription factor MYB60
Method: promoter motif matches that lie in conserved elements or pass the FunTFBS conservation filter

Targets with a functional binding site (FunTFBS) (61):
LOC103834294, LOC103851342, LOC103855512, LOC103852330, LOC103849917, LOC103861340, LOC103869563, LOC103843329, LOC103833667, LOC103833145, TRNAL-AAG, LOC103863433, LOC103855562, LOC103869504, LOC103829788, LOC103829057, LOC103847054, LOC103859401, LOC103832718, LOC103837105, LOC103837869, LOC103849737, LOC103839713, LOC103852053, LOC103857597,
LOC103854773, LOC103837844, LOC103870168, LOC103869745, LOC103867477, LOC103859783, LOC103857993, LOC103871591, LOC103851137, LOC103871589, LOC103853991, LOC103832593, LOC103853990, LOC103851464, LOC103844496, LOC103856192, LOC103846486, LOC103846954, LOC103857778, LOC103870590, LOC103859758, LOC103834160, LOC103845134, LOC103873171, LOC103838636,
LOC103864167, LOC103870607, LOC103866496, LOC103848597, LOC103842429, LOC103866269, LOC103838498, LOC103833969, LOC103872154, TRNAE-CUC, LOC103847226

Targets with a motif in a conserved element (517):
LOC103249142, LOC103827514, LOC103827656, LOC103827713, LOC103827803, LOC103827918, LOC103827927, LOC103827929, LOC103827950, LOC103828016, LOC103828141, LOC103828528, LOC103828542, LOC103828545, LOC103828757, LOC103828802, LOC103828806, LOC103828983, LOC103829040, LOC103829073, LOC103829506, LOC103829600, LOC103829602, LOC103829613, LOC103829622,
LOC103829671, LOC103829771, LOC103829795, LOC103829801, LOC103829841, LOC103829856, LOC103830070, LOC103830256, LOC103830370, LOC103830414, LOC103830582, LOC103830720, LOC103830785, LOC103830861, LOC103830955, LOC103830987, LOC103831003, LOC103831030, LOC103831157, LOC103831197, LOC103831297, LOC103831429, LOC103831632, LOC103832176, LOC103832190,
LOC103832304, LOC103832432, LOC103832433, LOC103832455, LOC103832588, LOC103832775, LOC103832882, LOC103832899, LOC103832939, LOC103832972, LOC103832977, LOC103833144, LOC103833608, LOC103833611, LOC103833665, LOC103833741, LOC103833789, LOC103834331, LOC103834858, LOC103834871, LOC103834980, LOC103835022, LOC103835102, LOC103835149, LOC103835168,
LOC103835266, LOC103835304, LOC103835395, LOC103835740, LOC103835848, LOC103835866, LOC103835926, LOC103835982, LOC103836095, LOC103836175, LOC103836213, LOC103836386, LOC103836470, LOC103836471, LOC103836596, LOC103836611, LOC103836648, LOC103836669, LOC103836686, LOC103836707, LOC103836725, LOC103836911, LOC103836972, LOC103837233, LOC103837401,
LOC103837409, LOC103837509, LOC103837571, LOC103837577, LOC103837597, LOC103837671, LOC103837672, LOC103837885, LOC103837887, LOC103837949, LOC103838036, LOC103838044, LOC103838051, LOC103838061, LOC103838076, LOC103838155, LOC103838307, LOC103838936, LOC103839021, LOC103839038, LOC103839059, LOC103839138, LOC103839139, LOC103839174, LOC103839358,
LOC103839576, LOC103839856, LOC103839865, LOC103839994, LOC103840130, LOC103840211, LOC103840280, LOC103840297, LOC103840569, LOC103840925, LOC103840960, LOC103841060, LOC103841084, LOC103841145, LOC103841251, LOC103841356, LOC103841413, LOC103841462, LOC103841545, LOC103841698, LOC103841998, LOC103842056, LOC103842084, LOC103842140, LOC103842159,
LOC103842183, LOC103842721, LOC103843076, LOC103843155, LOC103843229, LOC103843236, LOC103843276, LOC103843424, LOC103843499, LOC103843760, LOC103843811, LOC103844089, LOC103844124, LOC103844383, LOC103844612, LOC103844662, LOC103844797, LOC103844831, LOC103844908, LOC103844936, LOC103845047, LOC103845118, LOC103845179, LOC103845218, LOC103845221,
LOC103845457, LOC103845461, LOC103845494, LOC103845618, LOC103845623, LOC103845758, LOC103845773, LOC103845863, LOC103845937, LOC103846058, LOC103846386, LOC103846404, LOC103846418, LOC103846498, LOC103846526, LOC103846560, LOC103846563, LOC103846570, LOC103846656, LOC103846700, LOC103846733, LOC103846768, LOC103846790, LOC103846857, LOC103847117,
LOC103847131, LOC103847160, LOC103847281, LOC103847292, LOC103847296, LOC103847352, LOC103847453, LOC103847770, LOC103848092, LOC103848105, LOC103848211, LOC103848336, LOC103848454, LOC103848544, LOC103848582, LOC103848842, LOC103848864, LOC103848878, LOC103848925, LOC103848995, LOC103849151, LOC103849393, LOC103849483, LOC103849496, LOC103849625,
LOC103849701, LOC103849855, LOC103849983, LOC103850026, LOC103850192, LOC103850236, LOC103850335, LOC103850448, LOC103850483, LOC103850716, LOC103850742, LOC103850745, LOC103850813, LOC103850845, LOC103850923, LOC103851078, LOC103851079, LOC103851125, LOC103851162, LOC103851215, LOC103851298, LOC103851300, LOC103851363, LOC103851385, LOC103851453,
LOC103851481, LOC103851532, LOC103851562, LOC103851611, LOC103851647, LOC103851674, LOC103851697, LOC103851748, LOC103851773, LOC103851837, LOC103851882, LOC103851896, LOC103852008, LOC103852143, LOC103852192, LOC103852324, LOC103852433, LOC103852458, LOC103852786, LOC103852820, LOC103852981, LOC103853183, LOC103853229, LOC103853294, LOC103853316,
LOC103853338, LOC103853625, LOC103854240, LOC103854257, LOC103854573, LOC103854581, LOC103854691, LOC103854788, LOC103854880, LOC103854906, LOC103854909, LOC103854940, LOC103854980, LOC103855224, LOC103855253, LOC103855296, LOC103855380, LOC103855455, LOC103855458, LOC103855523, LOC103855704, LOC103855718, LOC103855810, LOC103855837, LOC103855842,
LOC103855963, LOC103856207, LOC103856391, LOC103856455, LOC103856460, LOC103856477, LOC103856537, LOC103856638, LOC103856639, LOC103856662, LOC103856686, LOC103856702, LOC103856712, LOC103857100, LOC103857259, LOC103857395, LOC103857439, LOC103857642, LOC103857784, LOC103857801, LOC103857907, LOC103857960, LOC103858053, LOC103858215, LOC103858345,
LOC103858346, LOC103858581, LOC103858584, LOC103858749, LOC103858863, LOC103858933, LOC103859011, LOC103859221, LOC103859262, LOC103859263, LOC103859309, LOC103859449, LOC103859553, LOC103859695, LOC103859750, LOC103859780, LOC103859867, LOC103859911, LOC103859921, LOC103860095, LOC103860097, LOC103860152, LOC103860317, LOC103860382, LOC103860400,
LOC103860446, LOC103860518, LOC103860709, LOC103860813, LOC103860900, LOC103860948, LOC103861140, LOC103861160, LOC103861247, LOC103861309, LOC103861388, LOC103861425, LOC103861499, LOC103861515, LOC103861535, LOC103861672, LOC103861797, LOC103861919, LOC103861975, LOC103862447, LOC103862581, LOC103862681, LOC103862815, LOC103862963, LOC103863114,
LOC103863269, LOC103863270, LOC103863323, LOC103863483, LOC103863620, LOC103863708, LOC103863790, LOC103863824, LOC103864018, LOC103864261, LOC103864290, LOC103864333, LOC103864358, LOC103864360, LOC103864577, LOC103864620, LOC103864722, LOC103864743, LOC103864804, LOC103864806, LOC103864906, LOC103865033, LOC103865114, LOC103865226, LOC103865255,
LOC103865317, LOC103865340, LOC103865481, LOC103865500, LOC103865564, LOC103865574, LOC103865611, LOC103865645, LOC103865652, LOC103865666, LOC103865702, LOC103865988, LOC103866069, LOC103866102, LOC103866103, LOC103866162, LOC103866208, LOC103866212, LOC103866285, LOC103866291, LOC103866321, LOC103866536, LOC103866558, LOC103866772, LOC103866775,
LOC103866882, LOC103866923, LOC103867147, LOC103867229, LOC103867247, LOC103867324, LOC103867499, LOC103867537, LOC103867943, LOC103867948, LOC103867985, LOC103868055, LOC103868145, LOC103868146, LOC103868250, LOC103868272, LOC103868463, LOC103868508, LOC103868650, LOC103868651, LOC103868667, LOC103868684, LOC103868726, LOC103869049, LOC103869167,
LOC103869236, LOC103869258, LOC103869313, LOC103869315, LOC103869329, LOC103869503, LOC103869569, LOC103869633, LOC103869809, LOC103869830, LOC103869894, LOC103869974, LOC103870218, LOC103870443, LOC103870600, LOC103870636, LOC103870741, LOC103870921, LOC103870922, LOC103871109, LOC103871220, LOC103871422, LOC103871433, LOC103871444, LOC103871590,
LOC103871715, LOC103872008, LOC103872009, LOC103872020, LOC103872089, LOC103872563, LOC103872586, LOC103872897, LOC103873077, LOC103873122, LOC103873543, LOC103873545, LOC103873618, LOC103873626, LOC103873821, LOC103873866, LOC103873867, LOC103873869, LOC103873937, LOC103873938, LOC103874254, LOC103874566, LOC103874604, LOC103874764, LOC103874825,
LOC103874985, LOC103875126, LOC103875225, LOC103875258, MIR171B, MIR171C, MIR171D, TRNAA-AGC, TRNAA-UGC, TRNAG-GCC, TRNAI-UAU, TRNAK-CUU, TRNAR-UCG, TRNAR-UCU, TRNAS-GCU, TRNAT-UGU, TRNAW-CCA
